Response to elevated platelet cytosolic Ca2+

Organism: Canis familiaris
Source: Reactome R-CFA-76005

Inferred computationally, by protein orthology, from the curated human pathway; names of forms and residue numbers follow that pathway's proteins.

Parent pathway: Platelet activation, signaling and aggregation
Child pathways:
- Disinhibition of SNARE formation
- Platelet degranulation

References, PMID: 8424766

Steps:

1. Activation of conventional Protein Kinase C
Reaction: Ca2+ [cytosol] + DAG [plasma membrane] + PS [plasma membrane] + Protein Kinase C, conventional [cytosol] -> Activated conventional protein kinase C [plasma membrane]
Activators (+): DAG [plasma membrane]
Where:
  DAG = 1,2-diacyl-sn-glycerol
  PS = 3-sn-phosphatidyl-L-serine
  Protein Kinase C, conventional = any of PRKCA, PRKCB, PRKCG
  Activated conventional protein kinase C = any of Activated PKC alpha, Activated PKC beta, Activated PKC gamma
  Activated PKC alpha = complex of 2 Ca2+, DAG, PRKCA, PS
  Activated PKC beta = complex of 3 Ca2+, DAG, PS, PRKCB
  Activated PKC gamma = complex of 3 Ca2+, DAG, PS, PRKCG
References, PMID: 9601053, 19033211, 9814702
Follows, from another pathway: Transport of Ca++ from platelet dense tubular system to cytoplasm (in Ion homeostasis); P2X1-mediated entry of Ca++ from plasma (in Elevation of cytosolic Ca2+ levels); Cation influx mediated by TRPC3/6/7 (in Elevation of cytosolic Ca2+ levels); PLC gamma 2-mediated PIP2 hydrolysis (in GPVI-mediated activation cascade); PLC-beta hydrolyses PIP2 to DAG and IP3 (in G alpha (q) signalling events); PLC beta-mediated PIP2 hydrolysis (in G beta:gamma signalling through PLC beta)
Leads on, in another pathway, to: Phosphorylation of Syntaxin-4 (in Disinhibition of SNARE formation); Phosphorylation of Platelet Sec-1 (in Disinhibition of SNARE formation)

Members (sub-pathways included) (114): A0A8I3MF27, A0A8I3PNY6, A1BG, A2M, ACTG1, ACTN1, ACTN2, AHSG, ALB, ALDOA, ANXA5, APLP2, APOA1, APOH, APOOL, APP, Abcc4, BRPF3, CANT1, CD109, CD36, CD63, CD9, CDC37L1, CFD, CHID1, CLU, CTSW, CYB5R1, ECM1, EGF, ENDOD1, F13A1, F5, FAM3C, FERMT3, FLNA, FN1, GAS6, GRPEL2, GTPBP2, HABP4, HGF, HRG, IGF1, IGF2, ISLR, ITGA2B, ITGB3, ITIH3, ITIH4, KNG1, LAMP2, LEFTY1, LGALS7B, LHFPL2, LOC100685620, LOC102152706, LOC119866770, LOC490387, LY6G6F, MAGED2, MANF, NHLRC2, OLA1, PCDH7, PDGFA, PDGFB, PECAM1, PHACTR2, PLEK, PPBP, PRKCA, PRKCB, PRKCG, PROS1, PSAP, QSOX1, RARRES2, SCCPDH, SCG3, SELP, SERPINA1, SERPINA3, SERPINA4, SERPINE1, SERPINF2, SERPING1, SOD1, SPARC, SPP2, SRGN, STX4, STXBP2, STXBP3, SYTL4, TAGLN2, TEX264, TGFB1, TGFB2, TGFB3, THBS1, TIMP1, TIMP3, TLN1, TMX3, TUBA4A, VCL, VEGFA, VEGFB, VEGFC, VEGFD, VWF, WDR1